Biosynthesis of various plant secondary metabolites - Corynebacterium jeddahense
KEGG pathway cjh00999
Organism: Corynebacterium jeddahense (Prokaryotes > Bacteria > Actinomycetota > Corynebacterium)
Projected from a reference pathway through KEGG orthologs, so not all of it need apply to this organism.
Only part of this genome's gene assignments is listed here.
Class: Metabolism > Biosynthesis of other secondary metabolites

[Reactions]
* L-Methionine => S-Adenosyl-L-methionine. Orthophosphate + Diphosphate + S-Adenosyl-L-methionine <=> ATP + L-Methionine + H2O (R00177, EC 2.5.1.6). Catalysed by S-adenosylmethionine synthetase: metK (CJEDD_06935).
